Organism: Penicillium nordicum. Proteins placed by automatic annotation (unreviewed entries).

Member: thymidylate synthase (EC 2.1.1.45). Genes: ACN38_g9788 (A0A0M9WC93)
  dUMP + (6R)-5,10-methylene-5,6,7,8-tetrahydrofolate = 7,8-dihydrofolate + dTMP [RHEA:12104]

Pathway: dTTP biosynthesis (pyrimidine metabolism) in Penicillium nordicum.
